Organism: Corymbia citriodora

Inferred computationally, by protein orthology, from the curated rice pathway; names of forms and residue numbers follow that pathway's proteins.

Steps in order:

Step 1: Galactinol--sucrose galactosyltransferase
Inputs: galactinol + Suc
Outputs: myo-inositol + raffinose
Compartment: cytosol
Enzyme or catalyst: Homologues of raffinose synthase (LOC_OS01G07530.1), galactinol-sucrose galactosyltransferase activity (EC 2.4.1.82)
Where:
  galactinol = alpha-D-galactosyl-(1->3)-1D-myo-inositol
  Suc = sucrose
  Homologues of raffinose synthase (LOC_OS01G07530.1) = any of gene-BT93_B0460, gene-BT93_L1437, gene-BT93_J1550
Followed by: step 2

Step 2: stachyose synthase
Inputs: galactinol + raffinose
Outputs: myo-inositol + stachyose
Compartment: cytosol
Enzyme or catalyst: gene-BT93_A2084, hydrolase activity, hydrolyzing O-glycosyl compounds (EC 3.2.1)

Participating genes (4): gene-BT93_A2084, gene-BT93_B0460, gene-BT93_J1550, gene-BT93_L1437

Name of the pathway: Stachyose biosynthesis
Plant Reactome R-CCI-1119417; GO: stachyose biosynthetic process (GO:0033532)

Part of: Carbohydrate metabolism